A KEGG organism pathway
Organism: Aequorivita iocasae (Prokaryotes > Bacteria > Bacteroidota > Aequorivita)
The steps and any description are KEGG's general ones. This genome's genes are matched to them by orthology.

[Reactions]
* di-trans,poly-cis-Undecaprenyl diphosphate => di-trans,poly-cis-Undecaprenyl phosphate. di-trans,poly-cis-Undecaprenyl diphosphate + H2O <=> di-trans,poly-cis-Undecaprenyl phosphate + Orthophosphate (R05627, EC 3.6.1.27). Catalysed by undecaprenyl-diphosphatase: JK629_03470; undecaprenyl-diphosphatase: JK629_00795, JK629_01390.

Name of this pathway: Teichoic acid biosynthesis - Aequorivita iocasae
KEGG pathway aic00552
Class: Metabolism > Glycan biosynthesis and metabolism
